Proline biosynthesis I

Organism: Rosa chinensis
Source: Plant Reactome R-RCH-1119631; GO: L-proline biosynthetic process (GO:0055129)

Inferred computationally, by protein orthology, from the curated rice pathway; names of forms and residue numbers follow that pathway's proteins.

Parent pathway: Amino acid biosynthesis

Steps, following the curated links (steps without a link are placed after those that make their inputs):

Step 1: glutamate 5-kinase
L-Glu + ATP => L-glutamate-5-phosphate + ADP
Location: cytosol
Catalysed by: LOC112193882, glutamate 5-kinase activity (EC 2.7.2.11)
Where:
  L-Glu = L-glutamate(1-)
  L-glutamate-5-phosphate = L-gamma-glutamyl phosphate
Follows, from another pathway: Glutaminase (in Citrulline biosynthesis)
Followed by: step 2

Step 2: glutamate-5-semialdehyde dehydrogenase
L-glutamate-5-phosphate + NADPH + H+ => L-Glu5S + Pi + NADP+
Location: cytosol
Catalysed by: LOC112193882, glutamate-5-semialdehyde dehydrogenase (NADP+) activity (EC 1.2.1.41)
Where:
  L-Glu5S = L-glutamic 5-semialdehyde zwitterion
Leads on, in another pathway, to: ornithine aminotransferase (in Proline biosynthesis V (from arginine)); ornithine aminotransferase (L-glutamate-5-semialdehyde to L-ornithine) (in Citrulline biosynthesis)

Step 3: pyrroline-5-carboxylate reductase
1PYR-5COOH + NAD(P)H + H+ => L-Pro + NAD(P)+
Location: cytosol
Catalysed by: Homologues of pyrroline-5-carboxylate reductase (LOC_OS01G71990.1), pyrroline-5-carboxylate reductase activity (EC 1.5.1.2)
Where:
  1PYR-5COOH = (S)-1-pyrroline-5-carboxylate
  NAD(P)H = any of NADH, NADPH
  L-Pro = L-proline zwitterion
  NAD(P)+ = any of NAD+, NADP+
  Homologues of pyrroline-5-carboxylate reductase (LOC_OS01G71990.1) = any of LOC112193583, RchiOBHm_Chr2g0125021

Participating genes (3): LOC112193583, LOC112193882, RchiOBHm_Chr2g0125021